Aldosterone synthesis and secretion - Dipodomys spectabilis (banner-tailed kangaroo rat)
KEGG pathway dsp04925
Organism: Dipodomys spectabilis (banner-tailed kangaroo rat) (Eukaryotes > Animals > Mammals > Rodents)
Genes are placed on KEGG's reference pathway by orthology. The organism may not use every step.
Class: Organismal Systems > Endocrine system

Aldosterone is a steroid hormone synthesized in and secreted from the outer layer of the adrenal cortex, the zona glomerulosa. Aldosterone plays an important role in the regulation of systemic blood pressure through the absorption of sodium and water. Angiotensin II (Ang II), potassium (K+) and adrenocorticotropin (ACTH) are the main extracellular stimuli which regulate aldosterone secretion. These physiological agonists all converge on two major intracellular signaling pathways: calcium (Ca2+) mobilization and an increase in cAMP production. The increase in cytosolic calcium levels activates calcium/calmodulin- dependent protein kinases (CaMK), and the increased cAMP levels stimulate the activity of cAMP-dependent protein kinase, or protein kinase A (PKA). The activated CaMK, and possibly PKA, activates transcription factors (NURR1 and NGF1B, CREB) to induce StAR and CYP11B2 expression, the early and late rate- limiting steps in aldosterone biosynthesis, respectively, thereby stimulating aldosterone secretion.

## Interactions and regulation (reference wiring, genes placed by orthology)
* Agt activates Agtr1.
* Agtr1 activates Gnaq/Gna11.
* Gnaq/Gna11 activates Plcb3 group (Plcb3, Plcb2, Plcb1, Plcb4).
* Plcb3 group activates D-myo-Inositol 1,4,5-trisphosphate and Diacylglycerol.
* Plcb3 group indirectly inhibits Kcnk3/Kcnk9.
* D-myo-Inositol 1,4,5-trisphosphate activates Itpr1/Itpr2/Itpr3.
* Diacylglycerol activates Prkca group (Prkca, Prkcb, Prkcg, Prkce).
* Prkca group acts indirectly on Prkd3/Prkd1/Prkd2 (phosphorylation).
* Prkd3/Prkd1/Prkd2 activates the complex of Atf1 + Creb1 group (Creb1, Atf2, Atf4, Creb3l3, Creb3l1, Creb3l2, Creb3l4, Creb3, Creb5, Atf6b) by phosphorylation.
* Calcium cation activates Calm2 group (Calm2, Calml3, Calml5, Calm1, Calml4, Calm3, 122124059 [CALM], 122126861 [CALM]).
* Calm2 group activates Camk1 group (Camk1, Camk1g, Camk1d, Camk2g, Camk2a, Camk2d, Camk2b, Camk4).
* Camk1 group activates the complex of Atf1 + Creb1 group by phosphorylation.
* Nr4a2 induces expression of Star.
* Nr4a1 group (Nr4a1, 122102946 [NR4A1], 122107928 [NR4A1], 122107929 [NR4A1], 122108067 [NR4A1], 122108068 [NR4A1], 122108069 [NR4A1], 122108071 [NR4A1], 122108072 [NR4A1]) induces expression of Star.
* Creb1 group induces expression of Star.
* Pomc is linked to Mc2r (relation type not given).
* Mc2r activates 122124612 [GNAS]/122124614 [GNAS].
* 122124612 [GNAS]/122124614 [GNAS] activates Adcy1 group (Adcy1, Adcy2, Adcy3, Adcy4, Adcy5, Adcy6, Adcy7, Adcy8, Adcy9).
* Adcy1 group activates 3',5'-Cyclic AMP.
* 3',5'-Cyclic AMP activates Prkacb/Prkaca.
* Prkacb/Prkaca activates the complex of Atf1 + Creb1 group by phosphorylation.
* Nppa activates Npr1.
* Npr1 activates 3',5'-Cyclic GMP.
* 3',5'-Cyclic GMP activates Pde2a.

## Genes
* Gnaq (122095118): guanine nucleotide-binding protein G(q) subunit alpha [K04634]
* Agtr1 (122095227): type-1 angiotensin II receptor [K04166]
* Atp1b3 (122095270): sodium/potassium-transporting ATPase subunit beta-3 [K01540]
* Atp1b4 (122095401): protein ATP1B4 isoform X1 [K01540]
* Atp2b3 (122097023): plasma membrane calcium-transporting ATPase 3 isoform X1 [K05850; EC 7.2.2.10]
* Atp1a3 (122097361): sodium/potassium-transporting ATPase subunit alpha-3 [K01539; EC 7.2.2.13]
* Lipe (122097600): hormone-sensitive lipase isoform X1 [K07188; EC 3.1.1.79]
* Adcy5 (122097950): adenylate cyclase type 5 [K08045; EC 4.6.1.1]
* 122098267: sodium/potassium-transporting ATPase subunit beta-3-like [K01540]
* Atf1 (122098385): cyclic AMP-dependent transcription factor ATF-1 isoform X1 [K09053]
* Nr4a1 (122098417): nuclear receptor subfamily 4 group A member 1 [K04465]
* 122098454: cholesterol side-chain cleavage enzyme, mitochondrial-like [K00498; EC 1.14.15.6]
* 122098455: cholesterol side-chain cleavage enzyme, mitochondrial-like [K00498; EC 1.14.15.6]
* 122098456: cholesterol side-chain cleavage enzyme, mitochondrial-like [K00498; EC 1.14.15.6]
* 122098457: cholesterol side-chain cleavage enzyme, mitochondrial-like [K00498; EC 1.14.15.6]
* 122098458: cholesterol side-chain cleavage enzyme, mitochondrial-like [K00498; EC 1.14.15.6]
* Orai1 (122098543): calcium release-activated calcium channel protein 1 [K16056]
* Scarb1 (122098571): scavenger receptor class B member 1 isoform X1 [K13885]
* Cacna1f (122098776): voltage-dependent L-type calcium channel subunit alpha-1F isoform X1 [K04853]
* Creb3l3 (122099328): cyclic AMP-responsive element-binding protein 3-like protein 3 [K09048]
* Gna11 (122099338): guanine nucleotide-binding protein subunit alpha-11 [K04635]
* Atp1b2 (122100434): sodium/potassium-transporting ATPase subunit beta-2 [K01540]
* Itpr2 (122100994): inositol 1,4,5-trisphosphate receptor type 2 [K04959]
* Cacna1g (122101283): voltage-dependent T-type calcium channel subunit alpha-1G isoform X1 [K04854]
* 122102946: nuclear receptor subfamily 4 group A member 1-like [K04465]
* Atp1b1 (122103692): sodium/potassium-transporting ATPase subunit beta-1 [K01540]
* Kcnj5 (122104229): G protein-activated inward rectifier potassium channel 4 [K04999]
* Prkacb (122104508): cAMP-dependent protein kinase catalytic subunit beta isoform X1 [K04345; EC 2.7.11.11]
* Calm2 (122104536): calmodulin-2 [K02183]
* Prkce (122104544): protein kinase C epsilon type [K18050; EC 2.7.11.13]
* Prkd3 (122104590): serine/threonine-protein kinase D3 [K06070; EC 2.7.11.13]
* Creb3l1 (122105011): cyclic AMP-responsive element-binding protein 3-like protein 1 isoform X1 [K09048]
* Dagla (122105041): LOW QUALITY PROTEIN: diacylglycerol lipase-alpha [K13806; EC 3.1.1.116]
* Plcb3 (122105124): 1-phosphatidylinositol 4,5-bisphosphate phosphodiesterase beta-3 [K05858; EC 3.1.4.11]
* Creb3l2 (122105949): cyclic AMP-responsive element-binding protein 3-like protein 2 isoform X1 [K09048]
* Prkd1 (122106135): serine/threonine-protein kinase D1 isoform X1 [K06070; EC 2.7.11.13]
* Adcy6 (122106258): adenylate cyclase type 6 isoform X1 [K08046; EC 4.6.1.1]
* Creb1 (122107322): cyclic AMP-responsive element-binding protein 1 isoform X1 [K05870]
* Star (122107636): steroidogenic acute regulatory protein, mitochondrial [K16931]
* 122107928: nuclear receptor subfamily 4 group A member 1-like [K04465]
* 122107929: nuclear receptor subfamily 4 group A member 1-like [K04465]
* Atp2b2 (122107988): plasma membrane calcium-transporting ATPase 2 [K05850; EC 7.2.2.10]
* 122108067: nuclear receptor subfamily 4 group A member 1-like [K04465]
* 122108068: nuclear receptor subfamily 4 group A member 1-like [K04465]
* 122108069: nuclear receptor subfamily 4 group A member 1-like [K04465]
* 122108071: nuclear receptor subfamily 4 group A member 1-like [K04465]
* 122108072: nuclear receptor subfamily 4 group A member 1-like [K04465]
* Camk1 (122108121): calcium/calmodulin-dependent protein kinase type 1 [K08794; EC 2.7.11.17]
* Cacna1d (122108123): voltage-dependent L-type calcium channel subunit alpha-1D [K04851]
* Itpr1 (122108136): inositol 1,4,5-trisphosphate receptor type 1 isoform X1 [K04958]
* Atp2b4 (122109176): plasma membrane calcium-transporting ATPase 4 isoform X1 [K05850; EC 7.2.2.10]
* Atp1a4 (122109204): sodium/potassium-transporting ATPase subunit alpha-4 [K01539; EC 7.2.2.13]
* Camk1g (122109507): calcium/calmodulin-dependent protein kinase type 1G [K08794; EC 2.7.11.17]
* Creb3l4 (122109534): cyclic AMP-responsive element-binding protein 3-like protein 4 [K09048]
* Npr1 (122109556): LOW QUALITY PROTEIN: atrial natriuretic peptide receptor 1 [K12323; EC 4.6.1.2]
* 122109693: sodium/potassium-transporting ATPase subunit alpha-2 isoform X1 [K01539; EC 7.2.2.13]
* Prkcg (122110671): protein kinase C gamma type isoform X1 [K19663; EC 2.7.11.13]
* Nr4a2 (122110805): nuclear receptor subfamily 4 group A member 2 [K08558]
* Mc2r (122110993): adrenocorticotropic hormone receptor [K04200]
* 122111110: steroid 21-hydroxylase [K00513; EC 1.14.14.16]
* Atf6b (122111396): LOW QUALITY PROTEIN: cyclic AMP-dependent transcription factor ATF-6 beta [K09049]
* Itpr3 (122111510): inositol 1,4,5-trisphosphate receptor type 3 isoform X1 [K04960]
* Creb5 (122112193): cyclic AMP-responsive element-binding protein 5 [K09047]
* Camk1d (122113053): calcium/calmodulin-dependent protein kinase type 1D isoform X1 [K08794; EC 2.7.11.17]
* Calml3 (122113235): calmodulin-like protein 3 [K02183]
* Calml5 (122113280): calmodulin-like protein 5 [K02183]
* Agt (122113292): angiotensinogen [K09821]
* Adcy4 (122113375): adenylate cyclase type 4 [K08044; EC 4.6.1.1]
* Daglb (122113509): diacylglycerol lipase-beta isoform X1 [K13806; EC 3.1.1.116]
* Plcb2 (122114401): 1-phosphatidylinositol 4,5-bisphosphate phosphodiesterase beta-2 isoform X1 [K05858; EC 3.1.4.11]
* Pde2a (122115249): cGMP-dependent 3',5'-cyclic phosphodiesterase isoform X1 [K18283; EC 3.1.4.17]
* Prkcb (122116145): protein kinase C beta type isoform X1 [K19662; EC 2.7.11.13]
* Camk2g (122116510): calcium/calmodulin-dependent protein kinase type II subunit gamma isoform X1 [K04515; EC 2.7.11.17]
* Camk4 (122118075): calcium/calmodulin-dependent protein kinase type IV [K05869; EC 2.7.11.17]
* Camk2a (122118130): calcium/calmodulin-dependent protein kinase type II subunit alpha isoform X1 [K04515; EC 2.7.11.17]
* Atp1a1 (122118322): sodium/potassium-transporting ATPase subunit alpha-1 isoform X1 [K01539; EC 7.2.2.13]
* 122118370: 3 beta-hydroxysteroid dehydrogenase/Delta 5-->4-isomerase type 4-like isoform X1 [K00070; EC 1.1.1.145, 5.3.3.1]
* 122118374: NADPH-dependent 3-keto-steroid reductase Hsd3b5-like isoform X1 [K00070; EC 1.1.1.145, 5.3.3.1]
* Calm1 (122118832): calmodulin-1 [K02183]
* Atp2b1 (122119260): plasma membrane calcium-transporting ATPase 1 [K05850; EC 7.2.2.10]
* Adcy7 (122119361): adenylate cyclase type 7 isoform X1 [K08047; EC 4.6.1.1]
* Prkaca (122119798): cAMP-dependent protein kinase catalytic subunit alpha isoform X1 [K04345; EC 2.7.11.11]
* Ldlr (122119822): low-density lipoprotein receptor [K12473]
* Atf2 (122120051): LOW QUALITY PROTEIN: cyclic AMP-dependent transcription factor ATF-2 [K04450]
* Plcb1 (122120299): 1-phosphatidylinositol 4,5-bisphosphate phosphodiesterase beta-1 isoform X1 [K05858; EC 3.1.4.11]
* Plcb4 (122120360): 1-phosphatidylinositol 4,5-bisphosphate phosphodiesterase beta-4 [K05858; EC 3.1.4.11]
* Adcy2 (122120987): adenylate cyclase type 2 [K08042; EC 4.6.1.1]
* Nppa (122121425): natriuretic peptides A [K12334]
* Kcnk3 (122122485): potassium channel subfamily K member 3 [K04914]
* Adcy3 (122122500): adenylate cyclase type 3 isoform X1 [K08043; EC 4.6.1.1]
* Pomc (122122541): pro-opiomelanocortin isoform X1 [K05228]
* Creb3 (122122893): cyclic AMP-responsive element-binding protein 3 isoform X1 [K09048]
* Calml4 (122122996): calmodulin-like protein 4 isoform X1 [K02183]
* Camk2d (122123175): calcium/calmodulin-dependent protein kinase type II subunit delta isoform X1 [K04515; EC 2.7.11.17]
* Cacna1i (122123617): voltage-dependent T-type calcium channel subunit alpha-1I [K04856]
* Atf4 (122123666): cyclic AMP-dependent transcription factor ATF-4 [K04374]
* Cacna1h (122123782): voltage-dependent T-type calcium channel subunit alpha-1H [K04855]
* Adcy9 (122123783): adenylate cyclase type 9 isoform X1 [K08049; EC 4.6.1.1]
* 122124059: calmodulin-1-like [K02183]
* 122124612: guanine nucleotide-binding protein G(s) subunit alpha isoform X1 [K04632]
* 122124614: neuroendocrine secretory protein 55-like [K04632]
* Adcy8 (122125337): adenylate cyclase type 8 isoform X1 [K08048; EC 4.6.1.1]
* Kcnk9 (122125373): potassium channel subfamily K member 9 [K04919]
* Calm3 (122125740): calmodulin-3 [K02183]
* Prkd2 (122125744): serine/threonine-protein kinase D2 [K06070; EC 2.7.11.13]
* Cacna1s (122126705): voltage-dependent L-type calcium channel subunit alpha-1S [K04857]
* 122126861: calmodulin-like [K02183]
* Camk2b (122128054): calcium/calmodulin-dependent protein kinase type II subunit beta [K04515; EC 2.7.11.17]
* Adcy1 (122128067): adenylate cyclase type 1 [K08041; EC 4.6.1.1]
* Prkca (122128350): protein kinase C alpha type [K02677; EC 2.7.11.13]

## Compounds on the reference map, across all species
NAD+; NADH; NADPH; NADP+; AMP; Calcium cation; Diacylglycerol; Cholesterol; Arachidonate; Potassium cation; Progesterone; 3',5'-Cyclic AMP; 3',5'-Cyclic GMP; 18-Hydroxycorticosterone; D-myo-Inositol 1,4,5-trisphosphate; Sodium cation; Aldosterone; Pregnenolone; Corticosterone; 11-Deoxycorticosterone; 12(S)-HETE; 12(R)-HETE

## Related pathways
* Steroid hormone biosynthesis; Arachidonic acid metabolism; Calcium signaling pathway; cGMP-PKG signaling pathway; cAMP signaling pathway; Renin-angiotensin system; Aldosterone-regulated sodium reabsorption
